Organism: Vibrio cincinnatiensis DSM 19608. Proteins placed by automatic annotation (unreviewed entries).

Sub-pathway: 1,4-dihydroxy-2-naphthoate from chorismate
Step 1 of 7: isochorismate synthase (EC 5.4.4.2). Genes: menF (SAMN02745782_00503, A0A1T4L6C4)
  chorismate = isochorismate [RHEA:18985]
Step 2 of 7: 2-succinyl-5-enolpyruvyl-6-hydroxy-3-cyclohexene-1-carboxylic-acid synthase (EC 2.2.1.9). Genes: menD (SAMN02745782_00502, A0A1T4L677)
  isochorismate + 2-oxoglutarate + H(+) = 5-enolpyruvoyl-6-hydroxy-2-succinyl-cyclohex-3-ene-1-carboxylate + CO2 [RHEA:25593]
Step 3 of 7: 2-succinyl-6-hydroxy-2,4-cyclohexadiene-1-carboxylate synthase (EC 4.2.99.20). Genes: menH (SAMN02745782_00501, A0A1T4L680)
  5-enolpyruvoyl-6-hydroxy-2-succinyl-cyclohex-3-ene-1-carboxylate = (1R,6R)-6-hydroxy-2-succinyl-cyclohexa-2,4-diene-1-carboxylate + pyruvate [RHEA:25597]
Step 4 of 7: o-succinylbenzoate synthase (EC 4.2.1.113). Genes: menC (SAMN02745782_00499, A0A1T4L5Z8)
  (1R,6R)-6-hydroxy-2-succinyl-cyclohexa-2,4-diene-1-carboxylate = 2-succinylbenzoate + H2O [RHEA:10196]
Step 6 of 7: 1,4-dihydroxy-2-naphthoyl-CoA synthase (EC 4.1.3.36). Genes: menB (SAMN02745782_00500, A0A1T4L639)
  2-succinylbenzoyl-CoA + H(+) = 1,4-dihydroxy-2-naphthoyl-CoA + H2O [RHEA:26562]

Pathway: 1,4-dihydroxy-2-naphthoate biosynthesis (quinol/quinone metabolism) in Vibrio cincinnatiensis DSM 19608.
